Organism: Rhizopus stolonifer. Proteins placed by automatic annotation (unreviewed entries).

Sub-pathway: 2-hydroxy-3-oxobutyl phosphate from D-ribulose 5-phosphate
Step 1 of 1: 3,4-dihydroxy-2-butanone-4-phosphate synthase (EC 4.1.99.12). Genes: CU098_013245 (A0A367KVK2)
  D-ribulose 5-phosphate = (2S)-2-hydroxy-3-oxobutyl phosphate + formate + H(+) [RHEA:18457]

Sub-pathway: riboflavin from 2-hydroxy-3-oxobutyl phosphate and 5-amino-6-(D-ribitylamino)uracil
Step 1 of 2: 6,7-dimethyl-8-ribityllumazine synthase (EC 2.5.1.78). Genes: CU098_010045 (A0A367JG72)
  (2S)-2-hydroxy-3-oxobutyl phosphate + 5-amino-6-(D-ribitylamino)uracil = 6,7-dimethyl-8-(1-D-ribityl)lumazine + phosphate + 2 H2O + H(+) [RHEA:26152]

Pathway: riboflavin biosynthesis (cofactor biosynthesis) in Rhizopus stolonifer.
